Pyridoxal 5'-phosphate salvage in Corythaeola cristata

Class: Cofactor metabolism. Proteins placed by automatic annotation (unreviewed entries).

Sub-pathway: pyridoxal 5'-phosphate from pyridoxal
Step 1 of 1: pyridoxal kinase (EC 2.7.1.35). Genes: Pdxk (CORCRI_R10359, A0A851L2M9)
  pyridoxal + ATP = pyridoxal 5'-phosphate + ADP + H(+) [RHEA:10224]
  pyridoxamine + ATP = pyridoxamine 5'-phosphate + ADP + H(+) [RHEA:25104]
  pyridoxine + ATP = pyridoxine 5'-phosphate + ADP + H(+) [RHEA:25108]
